EMBL GEMs Methyloceanibacter marginalis R 67177: genome-scale metabolic model of Methyloceanibacter marginalis R 67177
Built automatically with CarveMe from the RefSeq genome (Machado et al. 2018, PMID 30192979).

The model has 1233 reactions, 944 metabolites and 428 genes. Metabolites by compartment: cytosol 692, periplasm 142, extracellular space 110.
The model file names no subsystems; reactions are grouped by the subsystem or pathway that their identifiers have in BiGG, VMH, KEGG or MetaCyc, so a group may be only a fragment of its pathway.

Subsystems (reactions, genes):
- Glycerophospholipid metabolism: 121, 16
- Exchange and demand reactions: 112, 0
- Cell Envelope Biosynthesis: 107, 31
- Cofactor and Prosthetic Group Biosynthesis: 95, 54
- Transport, Inner Membrane: 77, 23
- Nucleotide Salvage Pathway: 70, 36
- Transport: 55, 27
- Membrane Lipid Metabolism: 50, 13
- Alternate Carbon Metabolism: 43, 28
- Murein Recycling: 27, 14
- Inorganic Ion Transport and Metabolism: 26, 9
- Transport, extracellular: 25, 11
- PHAs Metabolism: 24, 2
- Transport, Outer Membrane Porin: 24, 2
- Arginine and proline metabolism: 23, 14
- Purine and Pyrimidine Biosynthesis: 22, 19
- Lipopolysaccharide Biosynthesis / Recycling: 20, 11
- Tyrosine, Tryptophan, and Phenylalanine Metabolism: 19, 15
- Oxidative Phosphorylation: 15, 14
- Glycolysis / Gluconeogenesis: 15, 12
- Valine, leucine, and isoleucine metabolism: 14, 6
- Transport, Outer Membrane: 12, 3
- Methionine Metabolism: 12, 9
- Histidine metabolism: 12, 8
- Murein Biosynthesis: 12, 7
- Threonine and Lysine Metabolism: 11, 9
- Folate Metabolism: 11, 6
- Cysteine Metabolism: 9, 13
- 4 hydroxyphenylacetate catabolism: 7, 2
- Citric Acid Cycle: 7, 8
- Reactions with no subsystem: 7, 5
- Pentose phosphate pathway: 7, 7
- Pyruvate metabolism: 6, 2
- Lysine metabolism: 6, 4
- Vitamins and Cofactor Biosynthesis: 6, 4
- Amino acids and related molecules: 6, 3
- Aromatic Compound degradation: 5, 1
- Fatty Acid Metabolism: 5, 0
- NAD Metabolism: 5, 2
- Nucleotides and nucleic acids: 4, 3
- Glycine and Serine Metabolism: 4, 2
- Nitrogen metabolism: 4, 4
- Butanoate metabolism: 3, 4
- Alanine and Aspartate Metabolism: 3, 5
- Sulfur metabolism: 3, 2
- Fatty acid activation: 3, 1
- Galactose metabolism: 3, 0
- Glutamate metabolism: 3, 8
- Glyoxylate and dicarboxylate metabolism: 3, 4
- Pyrimidine metabolism: 3, 0
- Methylglyoxal Metabolism: 3, 2
- Anaplerotic Reactions: 3, 4
- Tyrosine metabolism: 2, 1
- Fatty Acid Degradation: 2, 1
- Nucleotide Metabolism: 2, 2
- Glycerolipid metabolism: 2, 3
- Alternate Carbon and Nitrogen source, Amines and Polyamines Metabolism: 2, 2
- Other Amino Acid Metabolism: 2, 1
- Membrane bioenergetics: 2, 1
- Folate biosynthesis: 2, 1
- Central Metabolism: 2, 1
- Putative Transporters: 2, 1
- Calvin cycle/Pentose phosphate pathway: 2, 2
- Glutathione metabolism: 2, 2
- Fructose and mannose metabolism: 2, 2
- Biomass and maintenance functions: 2, 2
- Respiration: 2, 2
- Urea cycle and metabolism of amino groups: 1, 1
- Aminosugars metabolism: 1, 0
- Pyruvate Met: 1, 1
- Nucleotides: 1, 1
- Thiamine metabolism: 1, 0
- Stickland Reaction: 1, 1
- Glycine, serine and threonine metabolism: 1, 1
- Purine metabolism: 1, 0
- Methane metabolism: 1, 3
- Energy Metabolism: 1, 0
- Glycolysis: 1, 2
- Membrane Metabolism: 1, 0
- Glycine, serine, alanine, and threonine metabolism: 1, 0
- Citrate cycle (TCA cycle): 1, 0
- Channel-type facilitator: 1, 2
- Polyprenyl Metabolism: 1, 1
- 1 2 Propanediol Catabolism: 1, 0
- Other: 1, 0
- Amino Acid Metabolism: 1, 1
- Photorespiration/Glyoxylate Degredation: 1, 1
- Redox Metabolism: 1, 1
- Pentose and glucuronate interconversions: 1, 0
- Secondary transporters: 1, 0
- Alanine, aspartate and glutamate metabolism: 1, 1
- Oxidoreduction of electron transfer metabolites: 1, 1
- Phosphate and sulfur: 1, 1
- Lipopolysaccharide biosynthesis: 1, 1
- ATP-driven transport: 1, 5
- Nucleotide interconversion: 1, 0
- UREA CYCLE: 1, 0
- Aromatic Compounds Degradation, B Ketoadipate pathway: 1, 1

Biomass reaction Biomass reaction: 0.000215957 10-Formyltetrahydrofolate + 0.497466 L-Alanine + 0.000215957 S-Adenosyl-L-methionine + 0.286451 L-Arginine + 0.233442 L-Asparagine + 0.233442 L-Aspartate + 52.4155 ATP + 0.00504062 Calcium + 0.00504062 Chloride + 0.000557809 Coenzyme A + 9.68419e-05 Co2+ + 0.129292 CTP + 0.000686609 Cu2+ + 0.0886878 L-Cysteine + 0.0253397 DATP + 0.0261638 DCTP + 0.0261638 DGTP + 0.0253397 DTTP + 0.000215957 Flavin adenine dinucleotide oxidized + 0.00650293 Fe2+ + 0.00756142 Fe3+ + 0.254849 L-Glutamine + 0.254849 L-Glutamate + 0.59329 Glycine + 0.208303 GTP + 47.0666 H2O + 0.0917461 L-Histidine + 0.281354 L-Isoleucine + 0.189029 Potassium + 0.436303 L-Leucine + 0.332324 L-Lysine + 0.148832 L-Methionine + 0.00840103 Magnesium + 0.000215957 5,10-Methylenetetrahydrofolate + 0.000669178 Mn2+ + 9.68419e-05 Menaquinol 8 + 0.00177318 Nicotinamide adenine dinucleotide + 0.000432883 Nicotinamide adenine dinucleotide phosphate + 0.179414 L-Phenylalanine + 0.214074 L-Proline + 0.000215957 Pyridoxal 5'-phosphate + 0.000215957 Riboflavin + 0.208977 L-Serine + 0.004201 Sulfate + 0.000215957 5,6,7,8-Tetrahydrofolate + 0.000215957 Thiamine diphosphate + 0.245675 L-Threonine + 0.0550478 L-Tryptophan + 0.133541 L-Tyrosine + 0.0968419 Undecaprenyl-diphospho-N-acetylmuramoyl-(N-acetylglucosamine)-L-ala-D-glu-meso-2,6-diaminopimeloyl-D-ala-D-ala + 0.139553 UTP + 0.409798 L-Valine + 0.000330231 Zinc => 52.2462 ADP + 52.2462 H+ + 52.242 Phosphate + 0.749462 Diphosphate